Pathway: Aminoacyl-tRNA biosynthesis - Sulfitobacter mediterraneus
KEGG pathway smed00970
Organism: Sulfitobacter mediterraneus (Prokaryotes > Bacteria > Alphaproteobacteria > Sulfitobacter)
Derived from the reference map by orthology, which does not show that the pathway is active here.
Class: Genetic Information Processing > Translation

[Reactions]
  L-Tyrosine => L-Tyrosyl-tRNA(Tyr). ATP + L-Tyrosine + tRNA(Tyr) <=> AMP + Diphosphate + L-Tyrosyl-tRNA(Tyr) (R02918, EC 6.1.1.1). Catalysed by tyrosyl-tRNA synthetase: JNX03_05490.
  L-Alanine => L-Alanyl-tRNA. ATP + L-Alanine + tRNA(Ala) <=> AMP + Diphosphate + L-Alanyl-tRNA (R03038, EC 6.1.1.7). Catalysed by alanyl-tRNA synthetase: alaS (JNX03_04380).
  L-Arginine => L-Arginyl-tRNA(Arg). ATP + L-Arginine + tRNA(Arg) <=> AMP + Diphosphate + L-Arginyl-tRNA(Arg) (R03646, EC 6.1.1.19). Catalysed by arginyl-tRNA synthetase: JNX03_05585.
  L-Asparaginyl-tRNA(Asn) => L-Aspartyl-tRNA(Asn). L-Asparaginyl-tRNA(Asn) + L-Glutamate + Orthophosphate + ADP <=> L-Aspartyl-tRNA(Asn) + L-Glutamine + ATP + H2O (R04212, EC 6.3.5.6). Catalysed by aspartyl-tRNA(Asn)/glutamyl-tRNA(Gln) amidotransferase subunit A: gatA (JNX03_07975), JNX03_14820, JNX03_17115; aspartyl-tRNA(Asn)/glutamyl-tRNA(Gln) amidotransferase subunit B: gatB (JNX03_06460); aspartyl-tRNA(Asn)/glutamyl-tRNA(Gln) amidotransferase subunit C: gatC (JNX03_07980).
  L-Cysteine => L-Cysteinyl-tRNA(Cys). ATP + L-Cysteine + tRNA(Cys) <=> AMP + Diphosphate + L-Cysteinyl-tRNA(Cys) (R03650, EC 6.1.1.16). Catalysed by cysteinyl-tRNA synthetase: JNX03_05660.
  Glutaminyl-tRNA => L-Glutamyl-tRNA(Gln). Glutaminyl-tRNA + L-Glutamate + Orthophosphate + ADP <=> L-Glutamyl-tRNA(Gln) + L-Glutamine + ATP + H2O (R03905, EC 6.3.5.7). Catalysed by aspartyl-tRNA(Asn)/glutamyl-tRNA(Gln) amidotransferase subunit A: gatA, JNX03_14820, JNX03_17115; aspartyl-tRNA(Asn)/glutamyl-tRNA(Gln) amidotransferase subunit B: gatB; aspartyl-tRNA(Asn)/glutamyl-tRNA(Gln) amidotransferase subunit C: gatC.
  Glycine => Glycyl-tRNA(Gly). ATP + Glycine + tRNA(Gly) <=> AMP + Diphosphate + Glycyl-tRNA(Gly) (R03654, EC 6.1.1.14). Catalysed by glycyl-tRNA synthetase alpha chain: JNX03_06845; glycyl-tRNA synthetase beta chain: JNX03_06830.
  L-Histidine => L-Histidyl-tRNA(His). ATP + L-Histidine + tRNA(His) <=> AMP + Diphosphate + L-Histidyl-tRNA(His) (R03655, EC 6.1.1.21). Catalysed by histidyl-tRNA synthetase: JNX03_17835.
  L-Isoleucine => L-Isoleucyl-tRNA(Ile). ATP + L-Isoleucine + tRNA(Ile) <=> AMP + Diphosphate + L-Isoleucyl-tRNA(Ile) (R03656, EC 6.1.1.5). Catalysed by isoleucyl-tRNA synthetase: JNX03_08845.
  L-Leucine => L-Leucyl-tRNA. ATP + L-Leucine + tRNA(Leu) <=> AMP + Diphosphate + L-Leucyl-tRNA (R03657, EC 6.1.1.4). Catalysed by leucyl-tRNA synthetase: JNX03_14755.
  L-Lysine => L-Lysyl-tRNA. ATP + L-Lysine + tRNA(Lys) <=> AMP + Diphosphate + L-Lysyl-tRNA (R03658, EC 6.1.1.6). Catalysed by lysyl-tRNA synthetase, class I: JNX03_15760.
  L-Methionine => L-Methionyl-tRNA. ATP + L-Methionine + tRNA(Met) <=> AMP + Diphosphate + L-Methionyl-tRNA (R03659, EC 6.1.1.10). Catalysed by methionyl-tRNA synthetase: JNX03_01120.
  L-Methionyl-tRNA + 10-Formyltetrahydrofolate <=> Tetrahydrofolate + N-Formylmethionyl-tRNA (R03940, EC 2.1.2.9). Catalysed by methionyl-tRNA formyltransferase: JNX03_11105.
  L-Phenylalanine => L-Phenylalanyl-tRNA(Phe). ATP + L-Phenylalanine + tRNA(Phe) <=> AMP + Diphosphate + L-Phenylalanyl-tRNA(Phe) (R03660, EC 6.1.1.20). Catalysed by phenylalanyl-tRNA synthetase alpha chain: pheS (JNX03_11710); phenylalanyl-tRNA synthetase beta chain: JNX03_11695.
  L-Proline => L-Prolyl-tRNA(Pro). ATP + L-Proline + tRNA(Pro) <=> AMP + Diphosphate + L-Prolyl-tRNA(Pro) (R03661, EC 6.1.1.15). Catalysed by prolyl-tRNA synthetase: JNX03_07690.
  L-Serine => L-Seryl-tRNA(Ser). ATP + L-Serine + tRNA(Ser) <=> AMP + Diphosphate + L-Seryl-tRNA(Ser) (R03662, EC 6.1.1.11). Catalysed by seryl-tRNA synthetase: serS (JNX03_01935).
  L-Threonine => L-Threonyl-tRNA(Thr). ATP + L-Threonine + tRNA(Thr) <=> AMP + Diphosphate + L-Threonyl-tRNA(Thr) (R03663, EC 6.1.1.3). Catalysed by threonyl-tRNA synthetase: thrS (JNX03_07495).
  L-Tryptophan => L-Tryptophanyl-tRNA(Trp). ATP + L-Tryptophan + tRNA(Trp) <=> AMP + Diphosphate + L-Tryptophanyl-tRNA(Trp) (R03664, EC 6.1.1.2). Catalysed by tryptophanyl-tRNA synthetase: trpS (JNX03_15375).
  L-Valine => L-Valyl-tRNA(Val). ATP + L-Valine + tRNA(Val) <=> AMP + Diphosphate + L-Valyl-tRNA(Val) (R03665, EC 6.1.1.9). Catalysed by valyl-tRNA synthetase: JNX03_00900.
  L-Aspartate => L-Aspartyl-tRNA(Asp). tRNA(Asp) + L-Aspartate + ATP <=> L-Aspartyl-tRNA(Asp) + Diphosphate + AMP (R05577, EC 6.1.1.12). Catalysed by aspartyl-tRNA synthetase: aspS (JNX03_15315).
  L-Glutamate => L-Glutamyl-tRNA(Glu). tRNA(Glu) + L-Glutamate + ATP <=> L-Glutamyl-tRNA(Glu) + Diphosphate + AMP (R05578, EC 6.1.1.17). Catalysed by glutamyl-tRNA synthetase: JNX03_05810, JNX03_15580.
  L-Serine => L-Seryl-tRNA(Sec). ATP + L-Serine + tRNA(Sec) <=> AMP + Diphosphate + L-Seryl-tRNA(Sec) (R08218, EC 6.1.1.11). Catalysed by seryl-tRNA synthetase: serS.

[Other genes on the map]
  JNX03_00015: tRNA-Ala [K14218]
  JNX03_11840: tRNA-Ala [K14218]
  JNX03_15285: tRNA-Ala [K14218]
  JNX03_04485: tRNA-Arg [K14219]
  JNX03_10420: tRNA-Arg [K14219]
  JNX03_12500: tRNA-Arg [K14219]
  JNX03_15805: tRNA-Arg [K14219]
  JNX03_05275: tRNA-Asn [K14220]
  JNX03_03380: tRNA-Asp [K14221]
  JNX03_03385: tRNA-Asp [K14221]
  JNX03_00820: tRNA-Cys [K14222]
  JNX03_17650: tRNA-Gln [K14223]
  JNX03_07140: tRNA-Glu [K14224]
  JNX03_01600: tRNA-Gly [K14225]
  JNX03_04325: tRNA-Gly [K14225]
  JNX03_08135: tRNA-Gly [K14225]
  JNX03_01380: tRNA-His [K14226]
  JNX03_00010: tRNA-Ile [K14227]
  JNX03_15280: tRNA-Ile [K14227]
  JNX03_00965: tRNA-Leu [K14228]
  JNX03_01650: tRNA-Leu [K14228]
  JNX03_02100: tRNA-Leu [K14228]
  JNX03_03650: tRNA-Leu [K14228]
  JNX03_12960: tRNA-Leu [K14228]
  JNX03_12715: tRNA-Lys [K14229]
  JNX03_00030: tRNA-Met [K14230]
  JNX03_05245: tRNA-Ile [K14230]
  JNX03_11445: tRNA-Met [K14230]
  JNX03_15300: tRNA-Met [K14230]
  JNX03_08775: tRNA-Phe [K14231]
  JNX03_05550: tRNA-Pro [K14232]
  JNX03_05695: tRNA-Pro [K14232]
  JNX03_02180: tRNA-Ser [K14233]
  JNX03_04530: tRNA-Ser [K14233]
  JNX03_04990: tRNA-Ser [K14233]
  JNX03_18350: tRNA-Ser [K14233]
  JNX03_02555: tRNA-Thr [K14234]
  JNX03_16250: tRNA-Thr [K14234]
  JNX03_10810: tRNA-Trp [K14235]
  JNX03_01530: tRNA-Tyr [K14236]
  JNX03_03360: tRNA-Val [K14237]
  JNX03_03375: tRNA-Val [K14237]
  JNX03_15205: tRNA-Val [K14237]
